EMBL GEMs Pajaroellobacter abortibovis BTF92 0548A 99 0131: Exchange and demand reactions
Organism: Pajaroellobacter abortibovis BTF92 0548A 99 0131
97 reactions.

Boundary reactions, extracellular space, both ways: H2O; H+; 2-Oxobutanoate; 3,4-Dihydroxybenzoate; L-Leucine; 3-Methylbutanoic acid; L-alanine-D-glutamate-meso-2,6-diaminoheptanedioate; Chloride; 4-Aminobutanoate; Acetaldehyde; Acetate; N-Acetylneuraminate; Phosphate; Ammonium; L-Malate; D-Alanine; L-Threonine; L-Arginine; Cys-Gly; Maltose; N-Acetyl-D-glucosamine(anhydrous)N-Acetylmuramic acid; Fe3+; L-Lysine; Ornithine; L-Aspartate; Arsenite; Arsenate; Potassium; L-Proline; Methanol; Butyrate (n-C4:0); Benzoate; Calcium; Citrate; Magnesium; Mn2+; Co2+; Zinc; Succinate; Formate; CO2; Coenzyme A; Cu2+; O2; L-Glutamate; Octadecanoate (n-C18:0); Ethanol; H2; Fe2+; D-Fructose; Fumarate; Reduced glutathione; D-Glucarate; D-Glucuronate; Glycine betaine; (R)-Glycerate; Glycerol; Guanine; Hydrogen sulfide; 4-Hydroxyphenylacetate; Hypoxanthine; Indole 3 acetaldehyde; L-Isoleucine; Myo-Inositol; L-Lactate; L-Methionine; NMN; Nitrite; N Ribosylnicotinamide C11H15N2O5; Nitrate; Oxaloacetate; Undecaprenyl diphosphate galactose-rhamnose-mannose-abequose-acetyl; Orotate; Phosphoenolpyruvate; Propionate (n-C3:0); Putrescine; Pyridoxine; Pyruvate; Sulfate; L-Tryptophan; L-Valine; Spermidine; Urea; Shikimate; Sulfur; D-tartrate; Thiamin; Thymidine; Thymine; Toluene; Undecaprenyl phosphate; Uracil.

Boundary reactions, cytosol, leaves the system: P-Cresol; 4-Hydroxy-benzyl alcohol; 5'-deoxyribose; Heme O; Lipoate (protein bound).